Organism: Pan paniscus
Source: Rat Genome Database Pathway Ontology annotations
Evidence codes: ISO sequence orthology

Genes annotated directly: ISO from SMPDB (21):
- COL1A1 (collagen type I alpha 1 chain)
- F10 (coagulation factor X)
- F11 (coagulation factor XI)
- F12 (coagulation factor XII)
- F13A1 (coagulation factor XIII A chain)
- F13B (coagulation factor XIII B chain)
- F2 (coagulation factor II, thrombin)
- F3 (coagulation factor III, tissue factor)
- F5 (coagulation factor V)
- F7 (coagulation factor VII)
- F8 (coagulation factor VIII)
- F9 (coagulation factor IX)
- FGA (fibrinogen alpha chain)
- FGB (fibrinogen beta chain)
- FGG (fibrinogen gamma chain)
- GGCX (gamma-glutamyl carboxylase)
- KLKB1 (kallikrein B1)
- LOC100982214 (plasminogen)
- PLAT (plasminogen activator, tissue type)
- SERPINC1 (serpin family C member 1)
- VKORC1 (vitamin K epoxide reductase complex subunit 1)

Pathway: fondaparinux pharmacodynamics pathway
The pathway of fondaparinux-target interaction and of the biochemical or physiological responses to drug. Fondaparinux is a synthetic pentasaccharide factor Xa inhibitor. Genetic variations can cause differences in the response of the organism to the drug.
Identifier: PW:0002437
Parent terms: is a fondaparinux drug pathway
